Organism: Candidatus Liberibacter solanacearum. Proteins placed by automatic annotation (unreviewed entries).

Sub-pathway: D-ribose 5-phosphate from D-ribulose 5-phosphate (non-oxidative stage)
Step 1 of 1: ribose-5-phosphate isomerase (EC 5.3.1.6). Genes: rpiA (DJ66_0170, A0A0F4VPF5)
  aldehydo-D-ribose 5-phosphate = D-ribulose 5-phosphate [RHEA:14657]

Sub-pathway: D-ribulose 5-phosphate from D-glucose 6-phosphate (oxidative stage)
Step 1 of 3: glucose-6-phosphate dehydrogenase (NADP(+)) (EC 1.1.1.49); glucose-6-phosphate dehydrogenase [NAD(P)(+)] (EC 1.1.1.363). Genes: zwf (DJ66_0036, A0A094Z0V2)
  D-glucose 6-phosphate + NADP(+) = 6-phospho-D-glucono-1,5-lactone + NADPH + H(+) [RHEA:15841]
Step 2 of 3: 6-phosphogluconolactonase (EC 3.1.1.31). Genes: pgl (DJ66_0035, A0A0F4VMC8)
  6-phospho-D-glucono-1,5-lactone + H2O = 6-phospho-D-gluconate + H(+) [RHEA:12556]
Step 3 of 3: phosphogluconate dehydrogenase (NADP(+)-dependent, decarboxylating) (EC 1.1.1.44). Genes: DJ66_0786 (A0A094Z180)
  6-phospho-D-gluconate + NADP(+) = D-ribulose 5-phosphate + CO2 + NADPH [RHEA:10116]

Pathway: pentose phosphate pathway (carbohydrate degradation) in Candidatus Liberibacter solanacearum.
